One subsystem of EMBL GEMs Novosphingobium capsulatum NBRC 12533, a genome-scale metabolic model of Novosphingobium capsulatum NBRC 12533: 21 reactions and 23 genes.
The model file names no subsystems; reactions are grouped by the subsystem or pathway that their identifiers have in BiGG, VMH, KEGG or MetaCyc, so a group may be only a fragment of its pathway.

1. Alcohol dehydrogenase (ethanol, NADP), EC 1.1.1.1, 1.1.1.184, 1.1.1.2
   Ethanol + NADP+ ⇌ Acetaldehyde + H+ + NADPH  (cytosol)
   Genes: WP_062788033.1

2. Enolase, EC 4.2.1.11
   D-Glycerate 2-phosphate ⇌ H2O + Phosphoenolpyruvate  (cytosol)
   Genes: WP_022677770.1

3. Pyruvate kinase, EC 2.7.1.40
   ADP + H+ + Phosphoenolpyruvate → ATP + Pyruvate  (cytosol)
   Genes: WP_022675711.1 or WP_022675851.1

4. Pyruvate-ferredoxin oxidoreductase, EC 1.2.7.1, 1.2.7.11
   CoA + Pyruvate + 2 Oxidized ferredoxin → Acetyl-CoA + CO2 + H+ + 2 Reduced ferredoxin  (cytosol)

5. Fructose-bisphosphate aldolase, EC 4.1.2.13
   D-Fructose 1,6-bisphosphate ⇌ Dihydroxyacetone phosphate + Glyceraldehyde 3-phosphate  (cytosol)
   Genes: WP_062782509.1

6. Triose-phosphate isomerase, EC 5.3.1.1
   Dihydroxyacetone phosphate ⇌ Glyceraldehyde 3-phosphate  (cytosol)
   Genes: WP_062782424.1 or WP_062782506.1

7. Glyceraldehyde-3-phosphate dehydrogenase, EC 1.2.1.59
   Glyceraldehyde 3-phosphate + NAD+ + Phosphate ⇌ 3-Phospho-D-glyceroyl phosphate + H+ + NADH  (cytosol)
   Genes: WP_022674902.1

8. Phosphoglycerate kinase, EC 2.7.2.3
   3-Phospho-D-glycerate + ATP ⇌ 3-Phospho-D-glyceroyl phosphate + ADP  (cytosol)
   Genes: WP_062782506.1

9. Fructose-bisphosphatase, EC 3.1.3.11
   D-Fructose 1,6-bisphosphate + H2O → D-Fructose 6-phosphate + Phosphate  (cytosol)
   Genes: WP_054132606.1 or WP_082349994.1

10. Glucose 6 phosphate isomerase, EC 5.3.1.9
   Beta D glucose 6 phosphate ⇌ D-Fructose 6-phosphate  (cytosol)
   Genes: WP_062782749.1

11. Glucose-6-phosphate isomerase, EC 5.3.1.9
   D-Glucose 6-phosphate ⇌ D-Fructose 6-phosphate  (cytosol)
   Genes: WP_062782749.1

12. Glycine-cleavage complex, EC 1.8.1.4
   NAD+ + Dihydrolipolprotein → H+ + NADH + Lipoylprotein  (cytosol)

13. Hexokinase (D-glucose:ATP), EC 2.7.1.2
   ATP + D-Glucose → ADP + D-Glucose 6-phosphate + H+  (cytosol)
   Genes: WP_054131163.1 or WP_062782840.1

14. PEPCK re, EC 4.1.1.32
   GTP + Oxaloacetate → CO2 + GDP + Phosphoenolpyruvate  (cytosol)
   Genes: WP_022677179.1

15. Phosphoglycerate mutase, EC 5.4.2.12
   D-Glycerate 2-phosphate ⇌ 3-Phospho-D-glycerate  (cytosol)
   Genes: WP_028657921.1 or WP_062781785.1 or WP_062783733.1

16. 1,4-alpha-glucan branching enzyme (glycogen -> bglycogen), EC 2.4.1.18
   Glycogen → Branching glycogen  (cytosol)
   Genes: WP_062782010.1

17. Glycogen phosphorylase, EC 2.4.1.1
   Branching glycogen + Phosphate → D-Glucose 1-phosphate  (cytosol)
   Genes: WP_022677378.1

18. Glucose-1-phosphate adenylyltransferase, EC 2.7.7.27
   ATP + D-Glucose 1-phosphate + H+ → ADPglucose + Diphosphate  (cytosol)
   Genes: WP_062788262.1 or WP_084390706.1

19. Glycogen synthase (ADPGlc), EC 2.4.1.21
   ADPglucose → ADP + Glycogen + H+  (cytosol)
   Genes: WP_062781874.1

20. Glycogen phosphorylase
   Glycogen + Phosphate → D-Glucose 1-phosphate  (cytosol)
   Genes: WP_022677378.1

21. Glycogen debranching enzyme (bglycogen -> glycogen), EC 2.4.1.18
   Branching glycogen → Glycogen  (cytosol)
   Genes: WP_084390696.1

Subsystem: Glycolysis / Gluconeogenesis